One subsystem of EMBL GEMs Enterovibrio pacificus CAIM 1920, a genome-scale metabolic model of Enterovibrio pacificus CAIM 1920: 19 reactions and 26 genes.
The model file names no subsystems; reactions are grouped by the subsystem or pathway that their identifiers have in BiGG, VMH, KEGG or MetaCyc, so a group may be only a fragment of its pathway.

- D-Glycerate 2-phosphate <-> H2O + Phosphoenolpyruvate in the cytosol. Enolase (EC 4.2.1.11), encoded by WP_068902344.1.
- ADP + H+ + Phosphoenolpyruvate -> ATP + Pyruvate in the cytosol. Pyruvate kinase (EC 2.7.1.40), encoded by WP_068899506.1 or WP_068899697.1 or WP_068900694.1.
- Coenzyme A + Nicotinamide adenine dinucleotide + Pyruvate -> Acetyl-CoA + CO2 + Nicotinamide adenine dinucleotide - reduced in the cytosol. Pyruvate dehydrogenase (EC 2.3.1.12), encoded by WP_068900718.1 and WP_068900720.1 and WP_068900722.1.
- Beta D glucose 6 phosphate <-> D-Fructose 6-phosphate in the cytosol. Glucose 6 phosphate isomerase (EC 5.3.1.9), no gene assigned.
- ATP + D-Fructose 6-phosphate -> ADP + D-Fructose 1,6-bisphosphate + H+ in the cytosol. Phosphofructokinase (EC 2.7.1.11), encoded by WP_068902977.1.
- D-Fructose 1,6-bisphosphate <-> Dihydroxyacetone phosphate + Glyceraldehyde 3-phosphate in the cytosol. Fructose-bisphosphate aldolase (EC 4.1.2.13), encoded by WP_068900202.1 or WP_068902297.1.
- Dihydroxyacetone phosphate <-> Glyceraldehyde 3-phosphate in the cytosol. Triose-phosphate isomerase (EC 5.3.1.1), encoded by WP_068902965.1.
- Glyceraldehyde 3-phosphate + Nicotinamide adenine dinucleotide + Phosphate <-> 3-Phospho-D-glyceroyl phosphate + H+ + Nicotinamide adenine dinucleotide - reduced in the cytosol. Glyceraldehyde-3-phosphate dehydrogenase (EC 1.2.1.59), encoded by WP_068899975.1 or WP_068901280.1 or WP_068901752.1.
- 3-Phospho-D-glyceroyl phosphate + H+ + Nicotinamide adenine dinucleotide phosphate - reduced -> Glyceraldehyde 3-phosphate + Nicotinamide adenine dinucleotide phosphate + Phosphate in the cytosol. Glyceraldehyde-3-phosphate dehydrogenase (NAD(P)+) (phosphorylating) (EC 1.2.1.59), encoded by WP_068899975.1.
- 3-Phospho-D-glycerate + ATP <-> 3-Phospho-D-glyceroyl phosphate + ADP in the cytosol. Phosphoglycerate kinase (EC 2.7.2.3), encoded by WP_068902295.1.
- D-Fructose 1,6-bisphosphate + H2O -> D-Fructose 6-phosphate + Phosphate in the cytosol. Fructose-bisphosphatase (EC 3.1.3.11), encoded by WP_068899432.1 or WP_068902957.1.
- ATP + D-Glucose -> ADP + D-Glucose 6-phosphate + H+ in the cytosol. Hexokinase (D-glucose:ATP) (EC 2.7.1.2), encoded by WP_068898649.1 or WP_068899836.1.
- D-Glycerate 2-phosphate <-> 3-Phospho-D-glycerate in the cytosol. Phosphoglycerate mutase (EC 5.4.2.12), encoded by WP_068902912.1 or WP_068902987.1 or WP_068905528.1.
- Glycogen -> Branching glycogen in the cytosol. 1,4-alpha-glucan branching enzyme (glycogen -> bglycogen) (EC 2.4.1.18), encoded by WP_083228275.1.
- Branching glycogen + Phosphate -> D-Glucose 1-phosphate in the cytosol. Glycogen phosphorylase (EC 2.4.1.1), encoded by WP_068901439.1.
- ATP + D-Glucose 1-phosphate + H+ -> ADPglucose + Diphosphate in the cytosol. Glucose-1-phosphate adenylyltransferase (EC 2.7.7.27), no gene assigned.
- ADPglucose -> ADP + Glycogen + H+ in the cytosol. Glycogen synthase (ADPGlc) (EC 2.4.1.21), encoded by WP_068899182.1.
- Glycogen + Phosphate -> D-Glucose 1-phosphate in the cytosol. Glycogen phosphorylase, encoded by WP_068901439.1.
- Branching glycogen -> Glycogen in the cytosol. Glycogen debranching enzyme (bglycogen -> glycogen) (EC 2.4.1.18), encoded by WP_068903230.1.

Genes: WP_068902344.1, WP_068900202.1, WP_068902297.1, WP_068899432.1, WP_068902957.1, WP_068899975.1, WP_068901280.1, WP_068901752.1, WP_083228275.1, WP_068901439.1, WP_068899182.1, WP_068903230.1, WP_068898649.1, WP_068899836.1, WP_068900718.1, WP_068900720.1, WP_068900722.1, WP_068902977.1, WP_068902295.1, WP_068902912.1, WP_068902987.1, WP_068905528.1, WP_068899506.1, WP_068899697.1, WP_068900694.1, WP_068902965.1

Subsystem: Glycolysis / Gluconeogenesis